Valine, leucine and isoleucine degradation in Thermosphaera aggregans DSM 11486
Subsystem of KBase model GCF_000092185.1, a genome-scale metabolic model of Thermosphaera aggregans DSM 11486. It holds 8 reactions.
The model file names no subsystems; reactions are grouped by the subsystem or pathway that their identifiers have in BiGG, VMH, KEGG or MetaCyc, so a group may be only a fragment of its pathway.

1. (S)-3-Hydroxy-3-methylglutaryl-CoA hydro-lyase (trans-3-methylglutaconyl-CoA-forming), EC 4.2.1.18
   HMG-CoA => H2O + 3-Methylglutaconyl-CoA  (cytosol)

2. 3-Methylcrotonoyl-CoA:carbon-dioxide ligase (ADP-forming), EC 6.4.1.4
   ADP + Phosphate + H+ + 3-Methylglutaconyl-CoA => ATP + H2CO3 + Dimethylacryloyl-CoA  (cytosol)

3. L-Isoleucine:2-oxoglutarate aminotransferase, EC 2.6.1.42
   L-Glutamate + 3MOP => 2-Oxoglutarate + L-Isoleucine  (cytosol)

4. L-Valine:NAD+ oxidoreductase(deaminating), EC 1.4.1.-, 1.4.1.23, 1.4.1.9
   NADH + NH3 + H+ + 3-Methyl-2-oxobutanoate => H2O + NAD + L-Valine  (cytosol)

5. L-leucine:NAD+ oxidoreductase(deaminating), EC 1.4.1.9
   NADH + NH3 + H+ + 4MOP => H2O + NAD + L-Leucine  (cytosol)

6. acetyl-CoA:propanoyl-CoA 2-C-acetyltransferase, EC 2.3.1.16, 2.3.1.9
   Acetyl-CoA + Propionyl-CoA => CoA + 2-Methylacetoacetyl-CoA  (cytosol)

7. (2S,3S)-3-hydroxy-2-methylbutanoyl-CoA:NAD+ oxidoreductase, EC 1.1.1.178, 1.1.1.35
   NADH + H+ + 2-Methylacetoacetyl-CoA => NAD + 2-methyl-3-hydroxy-butyryl-CoA  (cytosol)

8. (2S,3S)-3-Hydroxy-2-methylbutanoyl-CoA hydro-liase, EC 4.2.1.17
   2-methyl-3-hydroxy-butyryl-CoA => H2O + Tiglyl-CoA  (cytosol)